RNA processing > RNA 5'-end capping > CBP80-CBP20 mRNA Cap-Binding complex (CBC)
Asparagus officinalis, MapMan bin assignment (PLAZA 5.0)

Identifier: 16.1.3
Parent bin: RNA processing > RNA 5'-end capping
Child terms with annotated genes: RNA processing > RNA 5'-end capping > CBP80-CBP20 mRNA Cap-Binding complex (CBC) > component CBP80 (3); RNA processing > RNA 5'-end capping > CBP80-CBP20 mRNA Cap-Binding complex (CBC) > component CBP20 (1)

RNA processing > RNA 5'-end capping > CBP80-CBP20 mRNA Cap-Binding complex (CBC) > component CBP80 (3):
evm.TU.AsparagusV1_05.1130.V1.1, evm.TU.AsparagusV1_07.930.V1.1, evm.TU.AsparagusV1_07.931.V1.1

RNA processing > RNA 5'-end capping > CBP80-CBP20 mRNA Cap-Binding complex (CBC) > component CBP20 (1):
evm.TU.AsparagusV1_08.1200.V1.1
